CTP biosynthesis via de novo pathway in Xylaria grammica

Class: Pyrimidine metabolism. Proteins placed by automatic annotation (unreviewed entries).

Sub-pathway: CTP from UDP
Step 2 of 2: CTP synthase (glutamine hydrolyzing) (EC 6.3.4.2). Genes: EKO27_g11597 (A0A439CMW6)
  UTP + L-glutamine + ATP + H2O = CTP + L-glutamate + ADP + phosphate + 2 H(+) [RHEA:26426]
